Zeatin biosynthesis in Oryzias latipes
Subsystem of Path2Models BMID000000140257, a genome-scale metabolic model of Oryzias latipes. It holds 1 reaction and 1 gene.
The model assigns no subsystems; reactions are grouped by the KEGG pathway of their KEGG reaction, so a group may be only a fragment of its pathway. Arrows are two-way because the pipeline did not curate directions.

reaction | equation | compartment | EC | gene rule | PMID
MNXR59223_i: delta2-isopentenyl-diphosphate:tRNA isopentenyltransferase | Dimethylallyl diphosphate + polynucleotide <-> diphosphate(3-) + tRNA containing 6-isopentenyladenosine | intracellular | 2.5.1.75, 2.5.1.8 | trit1 | -